xylogalacturonan biosynthesis

Organism: Zea mays Tzi8
Source: MaizeGDB_E2P2_Tzi8 E2P2 pathway table (computationally predicted pathway/genome database)

Identifier: PWY-5980
Pathway class: Primary Cell Wall; Polysaccharide Biosynthesis
Evidence in the reference record: computational

Summary (from the reference record of this pathway):
Pectin is one of the major components of the primary cell wall of plants composed of four structurally distinct poly saccharides namely homogalacturonan (HG), rhamnogalcturonan I (RG-I), rhamnogalacturonan II (RG-II) and Xylogalacturonan (XGA). Although all the four components appear to be present in all cells but their relative abundance and structural details differ between cell types and species [PMID 17827695]. Golgi vesicles are the site of pectin biosynthesis and its structural complexity indicates that a large number of enzymes must be involved in the process. Glycosyltransferases (GT) and decorating enzymes such as methyltransferases, acetyltransferases and feruloyltransferases are involved in the biosynthetic process. Evidence indicate a role for pectin in plant growth, development, morphogenesis, defense, cell adhesion, wall structure, signaling, cell expansion, wall porosity, binding of ions, growth factors and enzymes, pollen tube growth, seed hydration, leaf abscission, and fruit development [PMID 15377216][PMID 11554482]. Pectin is also used in the food and cosmetic industries. Pectin has been shown to have several positive effects on human health [PMID 17513886]. Xylogalacturonan Xylogalacturonan (XGA) is a substituted homogalacturonan (HG). In XGA, the α-1,4-linked galacturonic acid backbone is substituted at O-3 with a β linked xylose. Occasionally the xylose is further substituted at O-4 with an additional β linked xylose. The HG backbone is partially methylesterified at the C-6 carboxyl, may be O-acetylated at O-2 or O-3. Although XGA has been reported to be abundant in reproductive tissues of many plants recently also been shown to be present in vegetative tissues of Arabidopsis [PMID 17336350].

Steps:
1. a homogalacturonan + UDP-α-D-xylose => a xylogalacturonan + UDP + H+ (EC 2.4.2.41; RXN-9589)
   enzyme: xylogalacturonan beta-1,3-xylosyltransferase, encoded by Zm00042ab000670, Zm00042ab016020, Zm00042ab016400, Zm00042ab034640, Zm00042ab042090, Zm00042ab077540, Zm00042ab085630, Zm00042ab141470, Zm00042ab147120, Zm00042ab147180, Zm00042ab147190, Zm00042ab147720, Zm00042ab152160, Zm00042ab154900, Zm00042ab161200, Zm00042ab164000, Zm00042ab169000, Zm00042ab244580, Zm00042ab257880, Zm00042ab308170, Zm00042ab308180, Zm00042ab315910, Zm00042ab339940, Zm00042ab349600, Zm00042ab358620, Zm00042ab379120, Zm00042ab380680, Zm00042ab380700, Zm00042ab392230, Zm00042ab413420, Zm00042ab422830, Zm00042ab424190, Zm00042ab454380

Genes (33): Zm00042ab000670, Zm00042ab016020, Zm00042ab016400, Zm00042ab034640, Zm00042ab042090, Zm00042ab077540, Zm00042ab085630, Zm00042ab141470, Zm00042ab147120, Zm00042ab147180, Zm00042ab147190, Zm00042ab147720, Zm00042ab152160, Zm00042ab154900, Zm00042ab161200, Zm00042ab164000, Zm00042ab169000, Zm00042ab244580, Zm00042ab257880, Zm00042ab308170, Zm00042ab308180, Zm00042ab315910, Zm00042ab339940, Zm00042ab349600, Zm00042ab358620, Zm00042ab379120, Zm00042ab380680, Zm00042ab380700, Zm00042ab392230, Zm00042ab413420, Zm00042ab422830, Zm00042ab424190, Zm00042ab454380
